A KEGG organism pathway
Organism: Companilactobacillus ginsenosidimutans (Prokaryotes > Bacteria > Bacilli > Companilactobacillus)
Genes are placed on KEGG's reference pathway by orthology. The organism may not use every step.

## Reactions
- Digalactosylceramide => Galactosylceramide. Digalactosylceramide + H2O <=> Galactosylceramide + D-Galactose (R04019, EC 3.2.1.22). Catalysed by alpha-galactosidase: ABM34_05950.
- Lactosylceramide => Glucosylceramide. Lactosylceramide + H2O <=> Glucosylceramide + D-Galactose (R03355, EC 3.2.1.23). Catalysed by beta-galactosidase: ABM34_05925, ABM34_05930.
- alpha-D-Galactosyl-(1->4)-beta-D-galactosyl-(1->4)-beta-D-glucosyl-(1<->1)-ceramide => Lactosylceramide. alpha-D-Galactosyl-(1->4)-beta-D-galactosyl-(1->4)-beta-D-glucosyl-(1<->1)-ceramide + H2O <=> D-Galactose + Lactosylceramide (R03618, EC 3.2.1.22). Catalysed by alpha-galactosidase: ABM34_05950.

The pathway described above: Sphingolipid metabolism - Companilactobacillus ginsenosidimutans
KEGG pathway lgn00600
Class: Metabolism > Lipid metabolism
